Menaquinone biosynthesis in Oceanobacillus bengalensis

Class: Quinol/quinone metabolism. Proteins placed by automatic annotation (unreviewed entries).

Sub-pathway: menaquinol from 1,4-dihydroxy-2-naphthoate
Step 1 of 2: 1,4-dihydroxy-2-naphthoate polyprenyltransferase (EC 2.5.1.74). Genes: menA (D8M05_12790, A0A494YWA3)
  an all-trans-polyprenyl diphosphate + 1,4-dihydroxy-2-naphthoate + H(+) = a 2-demethylmenaquinol + CO2 + diphosphate [RHEA:26478]
Step 2 of 2: demethylmenaquinone methyltransferase (EC 2.1.1.163). Genes: menG (D8M05_14825, A0A494YW71)
  a 2-demethylmenaquinol + S-adenosyl-L-methionine = a menaquinol + S-adenosyl-L-homocysteine + H(+) [RHEA:42640]

Not placed at a step:
Member: o-succinylbenzoate synthase (EC 4.2.1.113). Genes: menC (D8M05_00940, A0A494Z8D9)
  (1R,6R)-6-hydroxy-2-succinyl-cyclohexa-2,4-diene-1-carboxylate = 2-succinylbenzoate + H2O [RHEA:10196]
Member: o-succinylbenzoate--CoA ligase (EC 6.2.1.26). Genes: menE (D8M05_12815, A0A494YWG8)
  2-succinylbenzoate + ATP + CoA = 2-succinylbenzoyl-CoA + AMP + diphosphate [RHEA:17009]
Member: isochorismate synthase (EC 5.4.4.2). Genes: menF (D8M05_12795, A0A494YWB6)
  chorismate = isochorismate [RHEA:18985]
Member: 2-succinyl-5-enolpyruvyl-6-hydroxy-3-cyclohexene-1-carboxylic-acid synthase (EC 2.2.1.9). Genes: menD (D8M05_12800, A0A494YWB9)
  isochorismate + 2-oxoglutarate + H(+) = 5-enolpyruvoyl-6-hydroxy-2-succinyl-cyclohex-3-ene-1-carboxylate + CO2 [RHEA:25593]
Member: 2-succinyl-6-hydroxy-2,4-cyclohexadiene-1-carboxylate synthase (EC 4.2.99.20). Genes: menH (D8M05_12805, A0A494YWM7)
  5-enolpyruvoyl-6-hydroxy-2-succinyl-cyclohex-3-ene-1-carboxylate = (1R,6R)-6-hydroxy-2-succinyl-cyclohexa-2,4-diene-1-carboxylate + pyruvate [RHEA:25597]
Member: 1,4-dihydroxy-2-naphthoyl-CoA synthase (EC 4.1.3.36). Genes: menB (D8M05_12810, A0A494YWE2)
  2-succinylbenzoyl-CoA + H(+) = 1,4-dihydroxy-2-naphthoyl-CoA + H2O [RHEA:26562]
